IMP biosynthesis via de novo pathway in Winogradskyella wandonensis

Class: Purine metabolism. Proteins placed by automatic annotation (unreviewed entries).

Sub-pathway: IMP from 5-formamido-1-(5-phospho-D-ribosyl)imidazole-4-carboxamide
Step 1 of 1: IMP cyclohydrolase (EC 3.5.4.10); phosphoribosylaminoimidazolecarboxamide formyltransferase (EC 2.1.2.3). Genes: purH (DFQ05_1061, A0A4R1KRS4)
  IMP + H2O = 5-formamido-1-(5-phospho-D-ribosyl)imidazole-4-carboxamide [RHEA:18445]
  (6R)-10-formyltetrahydrofolate + 5-amino-1-(5-phospho-beta-D-ribosyl)imidazole-4-carboxamide = 5-formamido-1-(5-phospho-D-ribosyl)imidazole-4-carboxamide + (6S)-5,6,7,8-tetrahydrofolate [RHEA:22192]

Sub-pathway: N(1)-(5-phospho-D-ribosyl)glycinamide from 5-phospho-alpha-D-ribose 1-diphosphate
Step 2 of 2: phosphoribosylamine--glycine ligase (EC 6.3.4.13). Genes: purD (DFQ05_1570, A0A4R1KU76)
  5-phospho-beta-D-ribosylamine + glycine + ATP = N(1)-(5-phospho-beta-D-ribosyl)glycinamide + ADP + phosphate + H(+) [RHEA:17453]

Sub-pathway: N(2)-formyl-N(1)-(5-phospho-D-ribosyl)glycinamide from N(1)-(5-phospho-D-ribosyl)glycinamide (10-formyl THF route)
Step 1 of 1: phosphoribosylglycinamide formyltransferase 1 (EC 2.1.2.2). Genes: purN (DFQ05_1725, A0A4V2PTU9)
  N(1)-(5-phospho-beta-D-ribosyl)glycinamide + (6R)-10-formyltetrahydrofolate = N(2)-formyl-N(1)-(5-phospho-beta-D-ribosyl)glycinamide + (6S)-5,6,7,8-tetrahydrofolate + H(+) [RHEA:15053]

Sub-pathway: 5-amino-1-(5-phospho-D-ribosyl)imidazole from N(2)-formyl-N(1)-(5-phospho-D-ribosyl)glycinamide
Step 1 of 2: phosphoribosylformylglycinamidine synthase (EC 6.3.5.3). Genes: purL (DFQ05_0413, A0A4R1KW20)
  N(2)-formyl-N(1)-(5-phospho-beta-D-ribosyl)glycinamide + L-glutamine + ATP + H2O = 2-formamido-N(1)-(5-O-phospho-beta-D-ribosyl)acetamidine + L-glutamate + ADP + phosphate + H(+) [RHEA:17129]
Step 2 of 2: phosphoribosylformylglycinamidine cyclo-ligase (EC 6.3.3.1). Genes: DFQ05_0199 (A0A4R1KWA9)
  2-formamido-N(1)-(5-O-phospho-beta-D-ribosyl)acetamidine + ATP = 5-amino-1-(5-phospho-beta-D-ribosyl)imidazole + ADP + phosphate + H(+) [RHEA:23032]

Sub-pathway: 5-amino-1-(5-phospho-D-ribosyl)imidazole-4-carboxylate from 5-amino-1-(5-phospho-D-ribosyl)imidazole (N5-CAIR route)
Step 1 of 2: 5-(carboxyamino)imidazole ribonucleotide synthase (EC 6.3.4.18). Genes: purK (DFQ05_0049, A0A4V2PTZ4)
  5-amino-1-(5-phospho-beta-D-ribosyl)imidazole + hydrogencarbonate + ATP = 5-carboxyamino-1-(5-phospho-D-ribosyl)imidazole + ADP + phosphate + 2 H(+) [RHEA:19317]
Step 2 of 2: 5-(carboxyamino)imidazole ribonucleotide mutase (EC 5.4.99.18). Genes: purE (DFQ05_0048, A0A4R1KV15)
  5-carboxyamino-1-(5-phospho-D-ribosyl)imidazole + H(+) = 5-amino-1-(5-phospho-D-ribosyl)imidazole-4-carboxylate [RHEA:13193]

Sub-pathway: 5-amino-1-(5-phospho-D-ribosyl)imidazole-4-carboxamide from 5-amino-1-(5-phospho-D-ribosyl)imidazole-4-carboxylate
Step 1 of 2: phosphoribosylaminoimidazolesuccinocarboxamide synthase (EC 6.3.2.6). Genes: purC (DFQ05_0932, A0A4V2PU76)
  5-amino-1-(5-phospho-D-ribosyl)imidazole-4-carboxylate + L-aspartate + ATP = (2S)-2-[5-amino-1-(5-phospho-beta-D-ribosyl)imidazole-4-carboxamido]succinate + ADP + phosphate + 2 H(+) [RHEA:22628]
Step 2 of 2: adenylosuccinate lyase (EC 4.3.2.2). Genes: DFQ05_0458 (A0A4R1KUU4)
  (2S)-2-[5-amino-1-(5-phospho-beta-D-ribosyl)imidazole-4-carboxamido]succinate = 5-amino-1-(5-phospho-beta-D-ribosyl)imidazole-4-carboxamide + fumarate [RHEA:23920]
  N(6)-(1,2-dicarboxyethyl)-AMP = fumarate + AMP [RHEA:16853]
